701042.4 (emmamglass/ProbioticsAndWomensHealth): Chlorocyclohexane and chlorobenzene degradation
Organism: Mycobacterium marseillense
14 reactions and 20 genes.
The model file names no subsystems; reactions are grouped by the subsystem or pathway that their identifiers have in BiGG, VMH, KEGG or MetaCyc, so a group may be only a fragment of its pathway.
The model names genes by KEGG entries, such as nax:HC341_09105. These are probably homologs, not this organism's own genes.

1. Chloroacetic acid halidohydrolase, EC 3.8.1.2, 3.8.1.3
   Chloroacetic acid + H2O <-> Cl- + Glycolate + H+  (cytosol)
   Genes: nax:HC341_09105 or pstg:E8M01_16940 or mmal:CKJ54_03115 or mff:MFFC18_14860 or sulz:C1J03_13380 or mmal:CKJ54_00640

2. LINB2-RXN, EC 3.8.1.5
   2,4,5-Trichloro-2,5-cyclohexadiene-1-ol + H2O <-> 2,5-Dichloro-2,5-cyclohexadiene-1,4-diol + H+ + Cl-  (cytosol)
   Genes: msd:MYSTI_07500 or stp:Strop_2973 or plz:S4054249_06870 or samy:DB32_007926 or mmal:CKJ54_01500 or mmal:CKJ54_09225

3. 1,3,4,6-Tetrachloro-1,4-cyclohexadiene chlorohydrolase, EC 3.8.1.5
   1,3,4,6-Tetrachloro-1,4-cyclohexadiene + H2O <-> H+ + Cl- + 2,4,5-Trichloro-2,5-cyclohexadiene-1-ol  (cytosol)
   Genes: msd:MYSTI_07500 or stp:Strop_2973 or plz:S4054249_06870 or samy:DB32_007926 or mmal:CKJ54_01500 or mmal:CKJ54_09225

4. beta-hexachlorocyclohexane halidohydrolase, EC 3.8.1.5
   beta-BHC + H2O <-> beta-2,3,4,5,6-Pentachlorocyclohexanol + H+ + Cl-  (cytosol)
   Genes: msd:MYSTI_07500 or stp:Strop_2973 or plz:S4054249_06870 or samy:DB32_007926 or mmal:CKJ54_01500 or mmal:CKJ54_09225

5. beta-2,3,4,5,6-Pentachlorocyclohexanol halidohydrolase, EC 3.8.1.5
   H2O + beta-2,3,4,5,6-Pentachlorocyclohexanol <-> beta-2,3,5,6-Tetrachloro-1,4-cyclohexanediol + H+ + Cl-  (cytosol)
   Genes: msd:MYSTI_07500 or stp:Strop_2973 or plz:S4054249_06870 or samy:DB32_007926 or mmal:CKJ54_01500 or mmal:CKJ54_09225

6. LINA1-RXN, EC 4.5.1.-
   Benzene hexachloride <-> gamma-Pentachlorocyclohexene + H+ + Cl-  (cytosol)
   Genes: sphm:G432_20555

7. LINA2-RXN, EC 4.5.1.-
   gamma-Pentachlorocyclohexene <-> H+ + Cl- + 1,3,4,6-Tetrachloro-1,4-cyclohexadiene  (cytosol)
   Genes: sphm:G432_20555

8. rxn06912, EC 1.14.11.-
   2,4-D + O2 + 2-Oxoglutarate -> 2,4-Dichlorophenol + CO2 + Succinate + Glyoxalate  (cytosol)
   Genes: cox:E0W60_36550

9. rxn03786, EC 1.14.11.-
   2 4-CPA + O2 -> 2 p-Chlorophenol + 2 Glyoxalate  (cytosol)
   Genes: cox:E0W60_36550

10. 4-carboxymethylenebut-2-en-4-olide lactonohydrolase, EC 3.1.1.45
   trans-4-Carboxymethylenebut-2-en-4-olide + H2O <-> Maleylacetate + H+  (cytosol)
   Genes: mmal:CKJ54_11055 or mmal:CKJ54_16295 or mfa:Mfla_2602 or kal:KALB_5842 or mmal:CKJ54_05290 or tpx:Turpa_0281

11. 4-Carboxymethylenebut-2-en-4-olide lactonohydrolase, EC 3.1.1.45
   4-Carboxymethylenebut-2-en-4-olide + H2O <-> H+ + Maleylacetate  (cytosol)
   Genes: mmal:CKJ54_11055 or mmal:CKJ54_16295 or mfa:Mfla_2602 or kal:KALB_5842 or mmal:CKJ54_05290 or tpx:Turpa_0281

12. 4-carboxymethylenebut-2-en-4-olide lactonohydrolase, EC 3.1.1.45
   2,5-Dichloro-carboxymethylenebut-2-en-4-olide + H2O -> 2,5-Dichloro-4-oxohex-2-enedioate + H+  (cytosol)
   Genes: mmal:CKJ54_11055 or mmal:CKJ54_16295 or mfa:Mfla_2602 or kal:KALB_5842 or mmal:CKJ54_05290 or tpx:Turpa_0281

13. 2,3,5-trichlorodienelactone lactonohydrolase, EC 3.1.1.45
   2,3,5-Trichlorodienelactone + H2O -> 2,3,5-Trichloromaleylacetate + H+  (cytosol)
   Genes: mmal:CKJ54_11055 or mmal:CKJ54_16295 or mfa:Mfla_2602 or kal:KALB_5842 or mmal:CKJ54_05290 or tpx:Turpa_0281

14. Protoanemonin lactonohydrolase, EC 3.1.1.45
   Protoanemonin + H2O <-> cis-Acetylacrylate + H+  (cytosol)
   Genes: mmal:CKJ54_11055 or mmal:CKJ54_16295 or mfa:Mfla_2602 or kal:KALB_5842 or mmal:CKJ54_05290 or tpx:Turpa_0281

Genes: nax:HC341_09105, pstg:E8M01_16940, mmal:CKJ54_03115, mff:MFFC18_14860, sulz:C1J03_13380, mmal:CKJ54_00640, msd:MYSTI_07500, stp:Strop_2973, plz:S4054249_06870, samy:DB32_007926, mmal:CKJ54_01500, mmal:CKJ54_09225, sphm:G432_20555, cox:E0W60_36550, mmal:CKJ54_11055, mmal:CKJ54_16295, mfa:Mfla_2602, kal:KALB_5842, mmal:CKJ54_05290, tpx:Turpa_0281